Osmoregulated periplasmic glucan (OPG) biosynthesis in Buttiauxella izardii

Class: Glycan metabolism. Proteins placed by automatic annotation (unreviewed entries).

Other members. Genes: mdoG (D6029_20465, A0A3A5JK18), mdoH (D6029_20460, A0A3A5JLL5), mdoC (D6029_20470, A0A3A5JSJ6), mdoD (D6029_07665, A0A3A5JV39)
